7998 (GEMsforTrophicLevels): Steroid metabolism
Organism: Ictalurus punctatus
85 reactions and 68 genes.

1. 3Alpha, 7Alpha, 12Alpha-Trihydroxy-5Beta-Cholest-24-Enoyl Coenzyme A Hydratase, EC 4.2.1.107
   3alpha,7alpha,12alpha-trihydroxy-5beta-cholest-24-enoyl-CoA + H2O → (24R,25R)3alpha,7alpha,12alpha,24-tetrahydroxy-5beta-cholestanoyl-CoA  (mitochondria)
   Genes: ENSIPUG00000002778 and ENSIPUG00000011849 and ENSIPUG00000025110
   Evidence: PMID 10709654

2. 3-Hydroxyacyl Coenzyme A Dehydrogenase, EC 1.1.1.35, 1.1.1.211
   (24R,25R)3alpha,7alpha,12alpha,24-tetrahydroxy-5beta-cholestanoyl-CoA + NAD+ ⇌ 3alpha,7alpha,12alpha-trihydroxy-5beta-24-oxocholestanoyl-CoA + H+ + NADH  (mitochondria)
   Genes: (ENSIPUG00000013705 or ENSIPUG00000023622) and ENSIPUG00000008863 and ENSIPUG00000012880
   Evidence: PMID 10709654

3. HMR_1920, EC 3.1.6.2
   cholesterol-sulfate + H2O → cholesterol + H+ + sulfate  (cytosol)
   Genes: ENSIPUG00000022779
   Evidence: PMID 1606923, 10049998

4. HMR_1924
   cholesterol + STAR → cholesterol-STAR  (cytosol)
   Genes: ENSIPUG00000002357 or ENSIPUG00000010234 or ENSIPUG00000013835 or ENSIPUG00000016617 or ENSIPUG00000017479 or ENSIPUG00000020708 or ENSIPUG00000022862 or ENSIPUG00000023336
   Evidence: PMID 15897605

5. HMR_1932, EC 1.14.15.6
   cholesterol + 2 H+ + O2 + 2 reduced adrenal ferredoxin → 20-hydroxycholesterol + H2O + 2 oxidized adrenal ferredoxin  (cytosol)
   Genes: ENSIPUG00000021950

6. HMR_1933, EC 1.14.99.9
   20-hydroxycholesterol + H+ + NADPH + O2 → 17alpha,20alpha-dihydroxycholesterol + H2O + NADP+  (cytosol)
   Genes: ENSIPUG00000024439

7. HMR_1934, EC 1.14.15.6
   17alpha,20alpha-dihydroxycholesterol + 4 H+ + 2 O2 + 4 reduced adrenal ferredoxin → 17alpha-hydroxypregnenolone + 3 H2O + isocaproic-aldehyde + 4 oxidized adrenal ferredoxin  (cytosol)
   Genes: ENSIPUG00000021950

8. 17Alpha-Hydroxypregnenolone, Hydrogen-Donor:Oxygen Oxidoreductase (21-Hydroxylating), EC 1.14.99.10
   17alpha-hydroxypregnenolone + H+ + NADPH + O2 → 17alpha,21-dihydroxypregnenolone + H2O + NADP+  (cytosol)
   Genes: ENSIPUG00000001383

9. 3Beta-Hydroxy-Delta5-Steroid Dehydrogenase, EC 1.1.1.145, 5.3.3.1
   17alpha,21-dihydroxypregnenolone + NAD+ → 11-deoxycortisol + H+ + NADH  (cytosol)
   Genes: ENSIPUG00000016811

10. HMR_7973, EC 5.3.3.1
   17alpha-hydroxypregnenolone + NAD+ → 17alpha-hydroxyprogesterone + H+ + NADH  (cytosol)
   Genes: ENSIPUG00000016811

11. HMR_1931, EC 1.1.1.21
   H+ + isocaproic-aldehyde + NADPH → 4-methylpentan-1-ol + NADP+  (cytosol)
   Genes: ENSIPUG00000006082 or ENSIPUG00000009095 or ENSIPUG00000021030 or ENSIPUG00000024151
   Evidence: PMID 8645003

12. HMR_1935, EC 1.14.15.6
   20-hydroxycholesterol + 2 H+ + O2 + 2 reduced adrenal ferredoxin → 20alpha,22beta dihydroxycholesterol + H2O + 2 oxidized adrenal ferredoxin  (cytosol)
   Genes: ENSIPUG00000021950

13. HMR_1926
   cholesterol-STAR → cholesterol + STAR  (mitochondria)
   Evidence: PMID 16973755

14. HMR 1927, EC 1.14.13.-
   cholesterol + H+ + NADPH + O2 → 22beta-hydroxycholesterol + H2O + NADP+  (mitochondria)
   Genes: ENSIPUG00000001195 or ENSIPUG00000021232 or ENSIPUG00000024013
   Evidence: PMID 9578606, 3024157

15. 22Beta-Hydroxycholesterol:Oxygen Oxidoreductase (Side-Chain-Cleaving), EC 1.14.15.16
   22beta-hydroxycholesterol + H+ + NADPH + O2 → 20alpha,22beta dihydroxycholesterol + H2O + NADP+  (mitochondria)
   Genes: ENSIPUG00000021950
   Evidence: PMID 3024157, 9578606

16. 20Alpha, 22Beta-Dihydroxycholesterol, Ferredoxin:Oxygen Oxidoreductase (Side-Chain-Cleaving), EC 1.14.15.16
   20alpha,22beta dihydroxycholesterol + H+ + NADPH + O2 → 2 H2O + isocaproic-aldehyde + NADP+ + pregnenolone  (mitochondria)
   Genes: ENSIPUG00000021950
   Evidence: PMID 9578606, 3024157

17. HMR_7935, EC 1.14.15.6
   cholesterol + H+ + NADPH + 2 O2 → 2 H2O + isocaproic-aldehyde + NADP+ + pregnenolone  (mitochondria)
   Genes: ENSIPUG00000021950

18. Formation of 21-hydroxypregnenolone, EC 1.14.99.10
   H+ + NADPH + O2 + pregnenolone → 21-hydroxypregnenolone + H2O + NADP+  (cytosol)
   Genes: ENSIPUG00000001383

19. Formation of 11-deoxycorticosterone, EC 1.1.1.145, 5.3.3.1
   21-hydroxypregnenolone + NAD+ → 11-deoxycorticosterone + H+ + NADH  (cytosol)
   Genes: ENSIPUG00000016811

20. HMR_1943, EC 1.14.13.100
   H+ + NADPH + O2 + pregnenolone → 7alpha-hydroxypregnenolone + H2O + NADP+  (cytosol)
   Genes: ENSIPUG00000020666

21. HMR_1951, EC 1.1.1.145, 5.3.3.1
   11beta,17alpha,21-trihydroxypregnenolone + NAD+ → cortisol + H+ + NADH  (cytosol)
   Genes: ENSIPUG00000016811

22. 21-Deoxycortisol, Hydrogen-Donor:Oxygen Oxidoreductase (21-Hydroxylating), EC 1.14.99.10
   cortisol + H2O + NADP+ → 21-deoxycortisol + H+ + NADPH + O2  (cytosol)
   Genes: ENSIPUG00000001383

23. Steroid, Hydrogen-Donor:Oxygen Oxidoreductase (17-Alpha-Hydroxylating), EC 1.14.99.9
   21-deoxycortisol + H2O + NADP+ → 11beta-hydroxyprogesterone + H+ + NADPH + O2  (cytosol)
   Genes: ENSIPUG00000024439

24. 11Beta-Hydroxyprogesterone, Hydrogen-Donor:Oxygen Oxidoreductase (21-Hydroxylating), EC 1.14.99.10
   11beta-hydroxyprogesterone + H+ + NADPH + O2 → corticosterone + H2O + NADP+  (cytosol)
   Genes: ENSIPUG00000001383

25. HMR_2003, EC 1.1.1.213
   3alpha-hydroxy-5alpha-pregnan-20-one + NADP+ ⇌ 5alpha-pregnane-3,20-dione + H+ + NADPH  (cytosol)
   Genes: ENSIPUG00000006082 or ENSIPUG00000009095 or ENSIPUG00000021030

26. Transferred to 1.3.1.30 And 1.3.1.22
   5alpha-pregnane-3,20-dione + NADP+ ⇌ H+ + NADPH + progesterone  (cytosol)
   Genes: ENSIPUG00000006825 or ENSIPUG00000008842 or ENSIPUG00000014884

27. Steroid 21-Monooxygenase, EC 1.14.99.10
   H+ + NADPH + O2 + progesterone → 11-deoxycorticosterone + H2O + NADP+  (cytosol)
   Genes: ENSIPUG00000001383
   Evidence: PMID 3487786, 3038528

28. HMR_7976
   H+ + NADPH + progesterone → 20alpha-hydroxy-4-pregnen-3-one + NADP+  (cytosol)
   Genes: ENSIPUG00000006082 or ENSIPUG00000009095 or ENSIPUG00000021030

29. HMR_10066
   20alpha-hydroxy-4-pregnen-3-one + NAD+ → H+ + NADH + progesterone  (cytosol)
   Genes: ENSIPUG00000006082 or ENSIPUG00000009095 or ENSIPUG00000021030
   Evidence: PMID 11013348, 6935192, 10557352, 8172618

30. HMR_2004, EC 1.1.1.50
   5alpha-pregnane-3,20-dione + H+ + NADH ⇌ allopregnanolone + NAD+  (cytosol)
   Genes: ENSIPUG00000006082 or ENSIPUG00000009095 or ENSIPUG00000021030
   Evidence: PMID 12416991

31. HMR_2005, EC 1.14.99.10
   allopregnanolone + H+ + NADH + O2 → 21-hydroxyallopregnanolone + H2O + NAD+  (cytosol)
   Genes: ENSIPUG00000001383
   Evidence: PMID 12376740

32. HMR_4766, EC 2.4.1.17
   bilirubin + 2 UDP-glucuronate → bilirubin-bisglucuronoside + 2 UDP  (endoplasmic reticulum)
   Genes: ENSIPUG00000001120 or ENSIPUG00000001134 or ENSIPUG00000001375 or ENSIPUG00000003020 or ENSIPUG00000009765 or ENSIPUG00000017460 or ENSIPUG00000017554 or ENSIPUG00000022972
   Evidence: PMID 10575553, 12920162, 16399341

33. HMR_6793, EC 1.11.1.8
   iodine + tyrosine → 3-iodo-L-tyrosine + H+ + hydroiodic acid  (cytosol)
   Genes: ENSIPUG00000005018

34. HMR_6794, EC 1.11.1.8
   3-iodo-L-tyrosine + iodine → 3,5-diiodo-L-tyrosine + H+ + hydroiodic acid  (cytosol)
   Genes: ENSIPUG00000005018

35. HMR_6795, EC 1.11.1.8
   2 3,5-diiodo-L-tyrosine + H2O2 → dehydroalanine + 2 H2O + thyroxine  (cytosol)
   Genes: ENSIPUG00000005018

36. HMR_6796, EC 1.11.1.8
   3,5-diiodo-L-tyrosine + 3-iodo-L-tyrosine + H2O2 → dehydroalanine + 2 H2O + triiodothyronine  (cytosol)
   Genes: ENSIPUG00000005018

37. HMR_7930, EC 5.3.3.1
   NAD+ + pregnenolone → H+ + NADH + progesterone  (cytosol)
   Genes: ENSIPUG00000016811

38. HMR_7943, EC 1.1.1.-
   cortisone + H+ + NADH ⇌ cortisol + NAD+  (endoplasmic reticulum)
   Genes: ENSIPUG00000017251

39. RE2768, EC 2.3.1.65
   cortisol + H+ + NADPH → 11beta-hydroxyandrost-4-ene-3,17-dione + acetaldehyde + H2O + NADP+  (endoplasmic reticulum)
   Genes: ENSIPUG00000024439
   Evidence: PMID 10049998

40. HMR_7945, EC 3.1.6.2
   estrone 3-sulfate + H2O → estrone + H+ + sulfate  (endoplasmic reticulum)
   Genes: ENSIPUG00000022779

41. HMR_7962, EC 2.4.1.17
   estrone + UDP-glucuronate → estrone-glucuronide + UDP  (endoplasmic reticulum)
   Genes: ENSIPUG00000001120 or ENSIPUG00000001134 or ENSIPUG00000001375 or ENSIPUG00000003020 or ENSIPUG00000009765 or ENSIPUG00000017460 or ENSIPUG00000017554 or ENSIPUG00000022972

42. HMR_7968, EC 1.1.1.62, 1.1.1.64
   estrone + H+ + NADH → estradiol-17beta + NAD+  (endoplasmic reticulum)
   Genes: ENSIPUG00000005239 or ENSIPUG00000017187 or ENSIPUG00000017226 or ENSIPUG00000022611 or ENSIPUG00000022910

43. HMR_7648, EC 2.4.1.17
   estradiol-17beta + UDP-glucuronate → estradiol-17beta 3-glucuronide + UDP  (endoplasmic reticulum)
   Genes: ENSIPUG00000001120 or ENSIPUG00000001134 or ENSIPUG00000001375 or ENSIPUG00000003020 or ENSIPUG00000009765 or ENSIPUG00000017460 or ENSIPUG00000017554 or ENSIPUG00000022972

44. ESTRr
   estradiol-17beta + H+ + NADPH + O2 → estriol + H2O + NADP+  (endoplasmic reticulum)

45. HMR_7984, EC 2.4.1.17
   estriol + UDP-glucuronate → 16-glucuronide-estriol + UDP  (endoplasmic reticulum)
   Genes: ENSIPUG00000001120 or ENSIPUG00000001134 or ENSIPUG00000001375 or ENSIPUG00000003020 or ENSIPUG00000009765 or ENSIPUG00000017460 or ENSIPUG00000017554 or ENSIPUG00000022972

46. 17Beta-Estradiol 17-Dehydrogenase, EC 1.1.1.62, 1.1.1.64
   estrone [endoplasmic reticulum] + H+ [cytosol] + NADPH [endoplasmic reticulum] → estradiol-17beta [endoplasmic reticulum] + NADP+ [endoplasmic reticulum]
   Genes: ENSIPUG00000005239 or ENSIPUG00000017187 or ENSIPUG00000017226 or ENSIPUG00000022611 or ENSIPUG00000022910
   Evidence: PMID 19027824

47. Testicular 17-Beta-Hydroxysteroid Dehydrogenase, EC 1.1.1.62
   estrone + H+ + NADPH → estradiol-17beta + NADP+  (endoplasmic reticulum)
   Genes: ENSIPUG00000005239
   Evidence: PMID 12732193

48. Steryl-Sulfatase, EC 3.1.6.2
   H2O + 17alpha-hydroxypregnenolone sulfate ⇌ 17alpha-hydroxypregnenolone + H+ + sulfate  (endoplasmic reticulum)
   Genes: ENSIPUG00000022779
   Evidence: PMID 10049998, 1606923

49. HMR_7936, EC 1.14.99.9
   17alpha-hydroxypregnenolone + H+ + NADPH + 0.5 O2 → acetaldehyde + dehydroepiandrosterone + H2O + NADP+  (endoplasmic reticulum)
   Genes: ENSIPUG00000024439

50. HMR_7954, EC 5.3.3.1
   dehydroepiandrosterone + NAD+ → 4-androstene-3,17-dione + H+ + NADH  (endoplasmic reticulum)
   Genes: ENSIPUG00000016811

51. HMR_7940
   4-androstene-3,17-dione + NADPH + 2 O2 → estrone + formate + 2 H2O + NADP+  (endoplasmic reticulum)
   Genes: ENSIPUG00000005315 or ENSIPUG00000008854 or ENSIPUG00000009269 or ENSIPUG00000010500 or ENSIPUG00000012514 or ENSIPUG00000012596 or ENSIPUG00000012663 or ENSIPUG00000012681 or ENSIPUG00000014509 or ENSIPUG00000014611 or ENSIPUG00000014649 or ENSIPUG00000017676 or ENSIPUG00000017942 or ENSIPUG00000018193

52. HMR_7955, EC 1.1.1.239
   4-androstene-3,17-dione + H+ + NADH → NAD+ + testosterone  (endoplasmic reticulum)
   Genes: ENSIPUG00000022910

53. HMR_7941
   NADPH + 2 O2 + testosterone → estradiol-17beta + formate + 2 H2O + NADP+  (endoplasmic reticulum)
   Genes: ENSIPUG00000005315 or ENSIPUG00000008854 or ENSIPUG00000009269 or ENSIPUG00000010500 or ENSIPUG00000012514 or ENSIPUG00000012596 or ENSIPUG00000012663 or ENSIPUG00000012681 or ENSIPUG00000014509 or ENSIPUG00000014611 or ENSIPUG00000014649 or ENSIPUG00000017676 or ENSIPUG00000017942 or ENSIPUG00000018193

54. HMR_7957, EC 1.14.14.1
   H+ + NADPH + O2 + testosterone → 19-hydroxytestosterone + H2O + NADP+  (endoplasmic reticulum)
   Genes: ENSIPUG00000005315 or ENSIPUG00000008854 or ENSIPUG00000009269 or ENSIPUG00000010500 or ENSIPUG00000012514 or ENSIPUG00000012596 or ENSIPUG00000012663 or ENSIPUG00000012681 or ENSIPUG00000014509 or ENSIPUG00000014611 or ENSIPUG00000014649 or ENSIPUG00000017676 or ENSIPUG00000017942 or ENSIPUG00000018193

55. HMR_7958, EC 1.14.14.1
   H+ + NADPH + O2 + testosterone → 6beta-hydroxytestosterone + H2O + NADP+  (endoplasmic reticulum)
   Genes: ENSIPUG00000012514 or ENSIPUG00000012596 or ENSIPUG00000012663 or ENSIPUG00000012681 or ENSIPUG00000017942

56. HMR_7959, EC 2.4.1.17
   testosterone + UDP-glucuronate → testosterone glucuronide + UDP  (endoplasmic reticulum)
   Genes: ENSIPUG00000001120 or ENSIPUG00000001134 or ENSIPUG00000001375 or ENSIPUG00000003020 or ENSIPUG00000009765 or ENSIPUG00000017460 or ENSIPUG00000017554 or ENSIPUG00000022972

57. HMR_7939, EC 5.3.3.1
   17alpha-hydroxypregnenolone + NAD+ → 17alpha-hydroxyprogesterone + H+ + NADH  (endoplasmic reticulum)
   Genes: ENSIPUG00000016811

58. HMR_7928, EC 1.14.99.10
   17alpha-hydroxyprogesterone + H+ + NADPH + O2 → 11-deoxycortisol + H2O + NADP+  (endoplasmic reticulum)
   Genes: ENSIPUG00000001383

59. HMR_7938, EC 1.14.99.9
   17alpha-hydroxyprogesterone + H+ + NADPH + 0.5 O2 → 4-androstene-3,17-dione + acetaldehyde + H2O + NADP+  (endoplasmic reticulum)
   Genes: ENSIPUG00000024439

60. HMR_7948, EC 3.1.6.2
   H2O + pregnenolone sulfate → H+ + pregnenolone + sulfate  (endoplasmic reticulum)
   Genes: ENSIPUG00000022779

61. HMR_7931, EC 5.3.3.1
   NAD+ + pregnenolone → H+ + NADH + progesterone  (endoplasmic reticulum)
   Genes: ENSIPUG00000016811

62. HMR_7932, EC 1.14.99.10
   H+ + NADPH + O2 + progesterone → 11-deoxycorticosterone + H2O + NADP+  (endoplasmic reticulum)
   Genes: ENSIPUG00000001383

63. HMR_7937, EC 1.14.99.9
   H+ + NADPH + O2 + progesterone → 17alpha-hydroxyprogesterone + H2O + NADP+  (endoplasmic reticulum)
   Genes: ENSIPUG00000024439

64. HMR_7950, EC 3.1.6.2
   cholesterol-sulfate + H2O → cholesterol + H+ + sulfate  (endoplasmic reticulum)
   Genes: ENSIPUG00000022779

65. HMR_7952, EC 3.1.6.2
   dehydroepiandrosterone sulfate + H2O → dehydroepiandrosterone + H+ + sulfate  (endoplasmic reticulum)
   Genes: ENSIPUG00000022779

66. HMR_7965, EC 2.4.1.17
   androsterone + UDP-glucuronate → androsterone-glucuronide + UDP  (endoplasmic reticulum)
   Genes: ENSIPUG00000001120 or ENSIPUG00000001134 or ENSIPUG00000001375 or ENSIPUG00000003020 or ENSIPUG00000009765 or ENSIPUG00000017460 or ENSIPUG00000017554 or ENSIPUG00000022972

67. HMR_7970, EC 1.1.1.270
   androsterone + H+ + NADPH + 1.5 O2 → 16alpha-hydroxydehydroepiandrosterone + 2 H2O + NADP+  (endoplasmic reticulum)
   Genes: ENSIPUG00000005239

68. HMR_7971, EC 5.3.3.1
   16alpha-hydroxydehydroepiandrosterone + H+ + NADH → 5alpha-androstane-3,17-dione + H2O + NAD+  (endoplasmic reticulum)
   Genes: ENSIPUG00000016811

69. HMR_7972, EC 5.3.3.1
   16alpha-hydroxydehydroepiandrosterone + H+ + NADPH → 5alpha-androstane-3,17-dione + H2O + NADP+  (endoplasmic reticulum)
   Genes: ENSIPUG00000016811

70. HMR_7974, EC 2.8.2.14
   5-alpha-dihydrotestosterone + PAPS → 5alpha-dihydrotestosterone-sulfate + H+ + PAP  (cytosol)
   Genes: ENSIPUG00000005762 or ENSIPUG00000022172 or ENSIPUG00000022192 or ENSIPUG00000022361 or ENSIPUG00000022375 or ENSIPUG00000022384 or ENSIPUG00000022961 or ENSIPUG00000022965

71. HMR_7978, EC 2.8.2.14
   PAPS + testosterone → H+ + PAP + testosterone sulfate  (cytosol)
   Genes: ENSIPUG00000005762 or ENSIPUG00000022172 or ENSIPUG00000022192 or ENSIPUG00000022361 or ENSIPUG00000022375 or ENSIPUG00000022384 or ENSIPUG00000022961 or ENSIPUG00000022965

72. HMR_7980, EC 2.4.1.17
   etiocholanolone + UDP-glucuronate → etiocholan-3alpha-ol-17-one 3-glucuronide + UDP  (endoplasmic reticulum)
   Genes: ENSIPUG00000001120 or ENSIPUG00000001134 or ENSIPUG00000001375 or ENSIPUG00000003020 or ENSIPUG00000009765 or ENSIPUG00000017460 or ENSIPUG00000017554 or ENSIPUG00000022972

73. HMR_7987, EC 2.4.1.17
   5-alpha-dihydrotestosterone + UDP-glucuronate → 5alpha-dihydrotestosterone-glucuronide + UDP  (endoplasmic reticulum)
   Genes: ENSIPUG00000001120 or ENSIPUG00000001134 or ENSIPUG00000001375 or ENSIPUG00000003020 or ENSIPUG00000009765 or ENSIPUG00000017460 or ENSIPUG00000017554 or ENSIPUG00000022972

74. UDP-Glucuronosyltransferase 1-10 Precursor, Microsomal, EC 2.4.1.17
   bilirubin + UDP-glucuronate ⇌ bilirubin-monoglucuronoside + UDP  (endoplasmic reticulum)
   Genes: ENSIPUG00000001120 or ENSIPUG00000001134 or ENSIPUG00000001375 or ENSIPUG00000017460 or ENSIPUG00000017554 or ENSIPUG00000022972
   Evidence: PMID 7945246

75. RE1096, EC 2.4.1.17
   NADPH + O2 + 17alpha-hydroxyprogesterone → acetate + H2O + NADP+ + 4-androstene-3,17-dione  (mitochondria)
   Genes: ENSIPUG00000024439
   Evidence: PMID 10049998, 7578007

76. Steryl-Sulfatase, EC 3.1.6.2
   H2O + 17alpha-hydroxypregnenolone sulfate ⇌ H+ + sulfate + 17alpha-hydroxypregnenolone  (Golgi apparatus)
   Genes: ENSIPUG00000022779
   Evidence: PMID 10049998, 1606923

77. Steryl-Sulfatase, EC 3.1.6.2
   H2O + cholesterol-sulfate ⇌ cholesterol + H+ + sulfate  (Golgi apparatus)
   Genes: ENSIPUG00000022779
   Evidence: PMID 10049998, 1606923

78. Steryl-Sulfatase, EC 3.1.6.2
   H2O + pregnenolone sulfate ⇌ H+ + sulfate + pregnenolone  (Golgi apparatus)
   Genes: ENSIPUG00000022779
   Evidence: PMID 10049998, 1606923

79. Steryl-Sulfatase, EC 3.1.6.2
   H2O + 17alpha-hydroxypregnenolone sulfate ⇌ H+ + sulfate + 17alpha-hydroxypregnenolone  (lysosome)
   Genes: ENSIPUG00000022779
   Evidence: PMID 10049998, 1606923

80. Steryl-Sulfatase, EC 3.1.6.2
   H2O + cholesterol-sulfate ⇌ cholesterol + H+ + sulfate  (lysosome)
   Genes: ENSIPUG00000022779
   Evidence: PMID 10049998, 1606923

81. Steryl-Sulfatase, EC 3.1.6.2
   H2O + pregnenolone sulfate ⇌ H+ + sulfate + pregnenolone  (lysosome)
   Genes: ENSIPUG00000022779
   Evidence: PMID 10049998, 1606923

82. RE1134, EC 2.4.1.17
   NADPH + O2 + 17alpha-hydroxypregnenolone → acetate + H2O + NADP+ + dehydroepiandrosterone  (mitochondria)
   Genes: ENSIPUG00000024439
   Evidence: PMID 10049998, 7578007

83. ESTR2r, EC 6.2.1.2
   16alpha-hydroxyestrone + H+ + NADH → estriol + NAD+  (endoplasmic reticulum)

84. HMR_10071
   NADP+ + 5alpha-Pregnan-20alpha-ol-3-one → 5alpha-pregnane-3,20-dione + H+ + NADPH  (cytosol)
   Genes: ENSIPUG00000006082 or ENSIPUG00000009095 or ENSIPUG00000021030
   Evidence: PMID 6935192

85. HMR_10072
   NADP+ + 17alpha,20alpha-Dihydroxypregn-4-en-3-one → 17alpha-hydroxyprogesterone + H+ + NADPH  (cytosol)
   Genes: ENSIPUG00000006082 or ENSIPUG00000009095 or ENSIPUG00000021030
   Evidence: PMID 6935192